Organism: Bacillus infantis NRRL B-14911. Proteins placed by automatic annotation (unreviewed entries).

Sub-pathway: UMP from uracil
Step 1 of 1: uracil phosphoribosyltransferase (EC 2.4.2.9). Genes: upp (N288_23755, U5LFE5)
  UMP + diphosphate = 5-phospho-alpha-D-ribose 1-diphosphate + uracil [RHEA:13017]

Sub-pathway: UMP from uridine
Step 1 of 1: uridine/cytidine kinase (EC 2.7.1.48). Genes: udk (N288_18695, U5LG87)
  cytidine + ATP = CMP + ADP + H(+) [RHEA:24674]
  uridine + ATP = UMP + ADP + H(+) [RHEA:16825]

Pathway: UMP biosynthesis via salvage pathway (pyrimidine metabolism) in Bacillus infantis NRRL B-14911.
